Carbon fixation pathways in prokaryotes - Phyllobacterium sp. 628
KEGG pathway phyl00720
Organism: Phyllobacterium sp. 628 (Prokaryotes > Bacteria > Alphaproteobacteria > Phyllobacterium)
The steps and any description are KEGG's general ones. This genome's genes are matched to them by orthology.
Class: Metabolism > Energy metabolism

Reductive citrate cycle (Arnon-Buchanan cycle) (module M00173, partly present)
Step 1: Acetyl-CoA => Pyruvate. Reaction R01196 or R10866. No gene is listed for this step.
Step 2: Pyruvate => Phosphoenolpyruvate. ATP + Pyruvate + Orthophosphate <=> AMP + Phosphoenolpyruvate + Diphosphate (R00206, EC 2.7.9.1). Catalysed by pyruvate, orthophosphate dikinase: HB779_10195.
Step 3: Phosphoenolpyruvate => Oxaloacetate. Reaction R00345. No gene is listed for this step.
* Alternative to steps 2-3: Pyruvate => Oxaloacetate. ATP + Pyruvate + HCO3- <=> ADP + Orthophosphate + Oxaloacetate (R00344, EC 6.4.1.1). Catalysed by pyruvate carboxylase: pyc (HB779_02975).
Step 4: Oxaloacetate => (S)-Malate. (S)-Malate + NAD+ <=> Oxaloacetate + NADH + H+ (R00342, EC 1.1.1.37). Catalysed by malate dehydrogenase: mdh (HB779_03965).
Step 5: (S)-Malate <=> Fumarate. (S)-Malate <=> Fumarate + H2O (R01082, EC 4.2.1.2). Catalysed by fumarate hydratase, class II: fumC (HB779_08735).
Step 6: Fumarate <=> Succinate. Quinone + Succinate <=> Hydroquinone + Fumarate (R02164, EC 1.3.5.1). Catalysed by succinate dehydrogenase flavoprotein subunit: HB779_03810; succinate dehydrogenase iron-sulfur subunit: HB779_03805; succinate dehydrogenase cytochrome b subunit: sdhC (HB779_03820); succinate dehydrogenase membrane anchor subunit: sdhD (HB779_03815).
Step 7: Succinate => Succinyl-CoA. ATP + Succinate + CoA <=> ADP + Orthophosphate + Succinyl-CoA (R00405, EC 6.2.1.5). Catalysed by succinyl-CoA synthetase alpha subunit: sucD (HB779_03950); succinyl-CoA synthetase beta subunit: sucC (HB779_03960).
Step 8: Succinyl-CoA => 2-Oxoglutarate. Reaction R01197. No gene is listed for this step.
Step 9: 2-Oxoglutarate => Isocitrate. Isocitrate + NADP+ <=> 2-Oxoglutarate + CO2 + NADPH + H+ (R00267, EC 1.1.1.42). Catalysed by isocitrate dehydrogenase: HB779_16810.
Step 10: Isocitrate => cis-Aconitate. Isocitrate <=> cis-Aconitate + H2O (R01900, EC 4.2.1.3). Catalysed by aconitate hydratase: acnA (HB779_04050).
Step 11: cis-Aconitate => Citrate. Citrate <=> cis-Aconitate + H2O (R01325, EC 4.2.1.3). Catalysed by aconitate hydratase: acnA.
Step 12: Citrate => (3S)-Citryl-CoA. Reaction R01322. No gene is listed for this step.
Step 13: (3S)-Citryl-CoA => Oxaloacetate + Acetyl-CoA. Reaction R00354. No gene is listed for this step.

Further reactions
* Acetyl-CoA => Malonyl-CoA. ATP + Acetyl-CoA + HCO3- <=> ADP + Orthophosphate + Malonyl-CoA (R00742, EC 6.4.1.2). Catalysed by acetyl-CoA carboxylase, biotin carboxylase subunit: accC (HB779_15365); acetyl-CoA carboxylase carboxyl transferase subunit beta: HB779_04520.
* (S)-Methylmalonyl-CoA => (R)-Methylmalonyl-CoA. (R)-Methylmalonyl-CoA <=> (S)-Methylmalonyl-CoA (R02765, EC 5.1.99.1). Catalysed by methylmalonyl-CoA/ethylmalonyl-CoA epimerase: mce (HB779_12895).
* (R)-Methylmalonyl-CoA <=> Succinyl-CoA (R00833, EC 5.4.99.2). Catalysed by methylmalonyl-CoA mutase: scpA (HB779_10690), HB779_10695.
* Acetoacetyl-CoA => Acetyl-CoA. 2 Acetyl-CoA <=> CoA + Acetoacetyl-CoA (R00238, EC 2.3.1.9). Catalysed by acetyl-CoA C-acetyltransferase: HB779_02905, HB779_07990, HB779_10650.
* Formate + Tetrahydrofolate => 10-Formyltetrahydrofolate. Tetrahydrofolate + Formate + ATP <=> ADP + Orthophosphate + 10-Formyltetrahydrofolate (R00943, EC 6.3.4.3). Catalysed by formate--tetrahydrofolate ligase: HB779_19530.
* 10-Formyltetrahydrofolate => 5,10-Methenyltetrahydrofolate. 5,10-Methenyltetrahydrofolate + H2O <=> 10-Formyltetrahydrofolate + H+ (R01655, EC 3.5.4.9). Catalysed by methylenetetrahydrofolate dehydrogenase (NADP+) / methenyltetrahydrofolate cyclohydrolase: folD (HB779_08435).
* 5,10-Methenyltetrahydrofolate => 5,10-Methylenetetrahydrofolate. 5,10-Methylenetetrahydrofolate + NADP+ <=> 5,10-Methenyltetrahydrofolate + NADPH (R01220, EC 1.5.1.5). Catalysed by methylenetetrahydrofolate dehydrogenase (NADP+) / methenyltetrahydrofolate cyclohydrolase: folD.
* 5,10-Methylenetetrahydrofolate => 5-Methyltetrahydrofolate. 5-Methyltetrahydrofolate + NAD+ <=> 5,10-Methylenetetrahydrofolate + NADH + H+ (R07168, EC 1.5.1.54). Catalysed by methylenetetrahydrofolate reductase (NADH): HB779_17900, metF (HB779_18590).
* Acetyl phosphate <=> Acetate. ATP + Acetate <=> ADP + Acetyl phosphate (R00315, EC 2.7.2.1). Catalysed by acetate kinase: HB779_21440.
